# Folate biosynthesis - Tannerella forsythia
KEGG pathway tfo00790
Organism: Tannerella forsythia (Prokaryotes > Bacteria > Bacteroidota > Tannerella)
Projected from a reference pathway through KEGG orthologs, so not all of it need apply to this organism.
Class: Metabolism > Metabolism of cofactors and vitamins

[Tetrahydrofolate biosynthesis, GTP => THF (module M00126, complete in this genome)]
(1) GTP => Formamidopyrimidine nucleoside triphosphate. GTP + H2O <=> Formamidopyrimidine nucleoside triphosphate (R00428, EC 3.5.4.16). Catalysed by GTP cyclohydrolase IA: folE (BFO_2615).
(2) Formamidopyrimidine nucleoside triphosphate => 2,5-Diaminopyrimidine nucleoside triphosphate. Formamidopyrimidine nucleoside triphosphate + H2O <=> 2,5-Diaminopyrimidine nucleoside triphosphate + Formate (R05046, EC 3.5.4.16). Catalysed by GTP cyclohydrolase IA: folE.
(3) 2,5-Diaminopyrimidine nucleoside triphosphate <=> 2,5-Diamino-6-(5'-triphosphoryl-3',4'-trihydroxy-2'-oxopentyl)-amino-4-oxopyrimidine (R05048, EC 3.5.4.16). Catalysed by GTP cyclohydrolase IA: folE.
(4) 2,5-Diamino-6-(5'-triphosphoryl-3',4'-trihydroxy-2'-oxopentyl)-amino-4-oxopyrimidine => 7,8-Dihydroneopterin 3'-triphosphate. 7,8-Dihydroneopterin 3'-triphosphate + H2O <=> 2,5-Diamino-6-(5'-triphosphoryl-3',4'-trihydroxy-2'-oxopentyl)-amino-4-oxopyrimidine (R04639, EC 3.5.4.16). Catalysed by GTP cyclohydrolase IA: folE.
(5) 7,8-Dihydroneopterin 3'-triphosphate => Dihydroneopterin phosphate. Reaction R04638. No gene is listed for this step.
(6) Dihydroneopterin phosphate => 7,8-Dihydroneopterin. Reaction R04621. No gene is listed for this step.
* Alternative to steps 5-6: 7,8-Dihydroneopterin 3'-triphosphate => 7,8-Dihydroneopterin. 7,8-Dihydroneopterin 3'-triphosphate + 3 H2O <=> 7,8-Dihydroneopterin + 3 Orthophosphate (R04620, EC 3.1.3.1). Catalysed by alkaline phosphatase: BFO_2659.
(7) 7,8-Dihydroneopterin => 6-(Hydroxymethyl)-7,8-dihydropterin. 7,8-Dihydroneopterin <=> Glycolaldehyde + 6-(Hydroxymethyl)-7,8-dihydropterin (R03504, EC 4.1.2.25). Catalysed by 7,8-dihydroneopterin aldolase/epimerase/oxygenase: folB (BFO_2500).
(8) 6-(Hydroxymethyl)-7,8-dihydropterin => 6-Hydroxymethyl-7,8-dihydropterin diphosphate. ATP + 6-(Hydroxymethyl)-7,8-dihydropterin <=> AMP + 6-Hydroxymethyl-7,8-dihydropterin diphosphate (R03503, EC 2.7.6.3). Catalysed by 2-amino-4-hydroxy-6-hydroxymethyldihydropteridine diphosphokinase: folK (BFO_1767).
(9) From the product of step 7: 6-(Hydroxymethyl)-7,8-dihydropterin => Dihydropteroate. 6-(Hydroxymethyl)-7,8-dihydropterin + 4-Aminobenzoate <=> Dihydropteroate + H2O (R03066, EC 2.5.1.15). Catalysed by dihydropteroate synthase: folP (BFO_1348).
(10) From the product of step 8: 6-Hydroxymethyl-7,8-dihydropterin diphosphate => Dihydropteroate. 6-Hydroxymethyl-7,8-dihydropterin diphosphate + 4-Aminobenzoate <=> Diphosphate + Dihydropteroate (R03067, EC 2.5.1.15). Catalysed by dihydropteroate synthase: folP.
(11) Dihydropteroate => Dihydrofolate. ATP + Dihydropteroate + L-Glutamate <=> ADP + Orthophosphate + Dihydrofolate (R02237, EC 6.3.2.12, 6.3.2.17). Catalysed by dihydrofolate synthase / folylpolyglutamate synthase: folC (BFO_2521).
(12) Dihydrofolate <=> Tetrahydrofolate. Tetrahydrofolate + NAD+ <=> Dihydrofolate + NADH + H+ (R00936, EC 1.5.1.3). Catalysed by dihydrofolate reductase: folA (BFO_0996). Alternatively: Tetrahydrofolate + NADP+ <=> Dihydrofolate + NADPH + H+ (R00939, EC 1.5.1.3). Catalysed by dihydrofolate reductase: folA.

[PreQ1 biosynthesis, GTP => 7-Aminomethyl-7-deazaguanine (module M00988, partly present)]
(1) GTP => Formamidopyrimidine nucleoside triphosphate. Reaction R00428 (folE), as in step 1 of module M00126.
(2) Formamidopyrimidine nucleoside triphosphate => 2,5-Diaminopyrimidine nucleoside triphosphate. Reaction R05046 (folE), as in step 2 of module M00126.
(3) 2,5-Diaminopyrimidine nucleoside triphosphate => 2,5-Diamino-6-(5'-triphosphoryl-3',4'-trihydroxy-2'-oxopentyl)-amino-4-oxopyrimidine. Reaction R05048 (folE), as in step 3 of module M00126.
(4) 2,5-Diamino-6-(5'-triphosphoryl-3',4'-trihydroxy-2'-oxopentyl)-amino-4-oxopyrimidine => 7,8-Dihydroneopterin 3'-triphosphate. Reaction R04639 (folE), as in step 4 of module M00126.
(5) 7,8-Dihydroneopterin 3'-triphosphate => 6-Carboxy-5,6,7,8-tetrahydropterin. Reaction R09959. No gene is listed for this step.
(6) 6-Carboxy-5,6,7,8-tetrahydropterin => 7-Carboxy-7-carbaguanine. Reaction R10002. No gene is listed for this step.
(7) 7-Carboxy-7-carbaguanine => 7-Cyano-7-carbaguanine. 2 ATP + Ammonia + 7-Carboxy-7-carbaguanine <=> 2 AMP + 2 Diphosphate + 7-Cyano-7-carbaguanine (R09978, EC 6.3.4.20). Catalysed by 7-cyano-7-deazaguanine synthase: BFO_2523.
(8) 7-Cyano-7-carbaguanine => 7-Aminomethyl-7-carbaguanine. 7-Aminomethyl-7-carbaguanine + 2 NADP+ <=> 7-Cyano-7-carbaguanine + 2 NADPH + 2 H+ (R07605, EC 1.7.1.13). Catalysed by 7-cyano-7-deazaguanine reductase: queF (BFO_2150).

[Further reactions]
* GTP => 2,5-Diamino-6-(5-phospho-D-ribosylamino)pyrimidin-4(3H)-one. GTP + 4 H2O <=> Formate + 2,5-Diamino-6-(5-phospho-D-ribosylamino)pyrimidin-4(3H)-one + 2 Orthophosphate (R00425, EC 3.5.4.25). Catalysed by 3,4-dihydroxy 2-butanone 4-phosphate synthase / GTP cyclohydrolase II: ribA (BFO_1666).
* 7,8-Dihydroneopterin => 7,8-Dihydroxanthopterin. 7,8-Dihydroneopterin + Oxygen <=> 7,8-Dihydroxanthopterin + Formate + Glycolaldehyde (R11037, EC 1.13.11.81). Catalysed by 7,8-dihydroneopterin aldolase/epimerase/oxygenase: folB.
* 7,8-Dihydroneopterin <=> 7,8-Dihydromonapterin (R11073, EC 5.1.99.8). Catalysed by 7,8-dihydroneopterin aldolase/epimerase/oxygenase: folB.
* Dihydrofolate <=> Folate. Dihydrofolate + NAD+ <=> Folate + NADH + H+ (R02235, EC 1.5.1.3). Catalysed by dihydrofolate reductase: folA.
* Folate => Tetrahydrofolate. Tetrahydrofolate + 2 NAD+ <=> Folate + 2 NADH + 2 H+ (R00937, EC 1.5.1.3). Catalysed by dihydrofolate reductase: folA.
* Tetrahydrofolate <=> THF-L-glutamate. ATP + Tetrahydrofolate + L-Glutamate <=> ADP + Orthophosphate + THF-L-glutamate (R00942, EC 6.3.2.17). Catalysed by dihydrofolate synthase / folylpolyglutamate synthase: folC.
* Folate => Tetrahydrofolate. Tetrahydrofolate + 2 NADP+ <=> Folate + 2 NADPH + 2 H+ (R00940, EC 1.5.1.3). Catalysed by dihydrofolate reductase: folA.
* Dihydrofolate <=> Folate. Dihydrofolate + NADP+ <=> Folate + NADPH + H+ (R02236, EC 1.5.1.3). Catalysed by dihydrofolate reductase: folA.
* 7,8-Dihydrobiopterin => Tetrahydrobiopterin. Tetrahydrobiopterin + NADP+ <=> 7,8-Dihydrobiopterin + NADPH + H+ (R11765, EC 1.5.1.3). Catalysed by dihydrofolate reductase: folA.
* Chorismate => 4-Amino-4-deoxychorismate. Chorismate + L-Glutamine <=> 4-Amino-4-deoxychorismate + L-Glutamate (R01716, EC 2.6.1.85). Catalysed by para-aminobenzoate synthetase component I: BFO_0130.
* 4-Amino-4-deoxychorismate => 4-Aminobenzoate. 4-Amino-4-deoxychorismate <=> 4-Aminobenzoate + Pyruvate (R05553, EC 4.1.3.38). Catalysed by 4-amino-4-deoxychorismate lyase: BFO_0131.
* THF-polyglutamate <=> THF-polyglutamate. ATP + THF-polyglutamate(n) + L-Glutamate <=> ADP + Orthophosphate + THF-polyglutamate(n+1) (R04241, EC 6.3.2.17). Catalysed by dihydrofolate synthase / folylpolyglutamate synthase: folC.

[Compounds on the reference map, across all species]
GTP; Tetrahydrofolate; 5-Phospho-alpha-D-ribose 1-diphosphate; 4-Hydroxybenzoate; Chorismate; Glycolaldehyde; Dihydrobiopterin; Tetrahydrobiopterin; Dihydrofolate; Folate; 4-Aminobenzoate; Sepiapterin; Dihydropteroate; 5,6,7,8-Tetrahydromethanopterin; 6-(Hydroxymethyl)-7,8-dihydropterin; 2,5-Diamino-6-(5-phospho-D-ribosylamino)pyrimidin-4(3H)-one; Pyrimidodiazepine; 7,8-Dihydrobiopterin; THF-polyglutamate; 6-Pyruvoyltetrahydropterin; 6-Lactoyl-5,6,7,8-tetrahydropterin; 6-Hydroxymethyl-7,8-dihydropterin diphosphate; 7,8-Dihydroneopterin; 7,8-Dihydroneopterin 3'-triphosphate; Formamidopyrimidine nucleoside triphosphate; 2,5-Diaminopyrimidine nucleoside triphosphate; Molybdopterin; Dihydroneopterin phosphate; Neopterin; 7,8-Dihydromethanopterin; 2,5-Diamino-6-(5'-triphosphoryl-3',4'-trihydroxy-2'-oxopentyl)-amino-4-oxopyrimidine; Biopterin; THF-L-glutamate; 4-Amino-4-deoxychorismate; 4a-Hydroxytetrahydrobiopterin; 7-Cyano-7-carbaguanine; 7-Aminomethyl-7-carbaguanine; Molybdoenzyme molybdenum cofactor; Precursor Z; Tetrahydrosarcinapterin; Adenylated molybdopterin; Guanylyl molybdenum cofactor; 6-Carboxy-5,6,7,8-tetrahydropterin; 7-Carboxy-7-carbaguanine; L-threo-Tetrahydrobiopterin; 4-(beta-D-Ribofuranosyl)aniline 5'-phosphate; N-[(7,8-Dihydropterin-6-yl)methyl]-4-(beta-D-ribofuranosyl)aniline 5'-phosphate; 7,8-Dihydroneopterin 2'-phosphate; 7,8-Dihydroneopterin 2',3'-cyclic phosphate; 5,6,7,8-Tetrahydromonapterin; 7,8-Dihydromonapterin; 7,8-Dihydroxanthopterin; 7,8-Dihydromonapterin 3'-triphosphate; 4-(beta-D-Ribofuranosyl)phenol 5'-phosphate; (8S)-3',8-Cyclo-7,8-dihydroguanosine 5'-triphosphate; Cytidylyl molybdenum cofactor; Thio-molybdenum cofactor; 6-(1'-Hydroxy-2'-oxopropyl)-tetrahydropterin

[Modules complete in this genome]
* Tetrahydrofolate biosynthesis, GTP => THF (M00126)

[Related pathways]
* Purine metabolism; Phenylalanine, tyrosine and tryptophan biosynthesis; One carbon pool by folate; Methane metabolism
